# Ubiquinone and other terpenoid-quinone biosynthesis - Hemitrygon akajei (red stingray)
KEGG pathway haka00130
Organism: Hemitrygon akajei (red stingray) (Eukaryotes > Animals > other Vertebrates > Cartilaginous fishes)
The steps and any description are KEGG's general ones. This genome's genes are matched to them by orthology.
Class: Metabolism > Metabolism of cofactors and vitamins

Ubiquinone biosynthesis, eukaryotes, 4-hydroxybenzoate + polyprenyl-PP => ubiquinone (module M00128, complete in this genome):
Step 1: 4-Hydroxybenzoate + all-trans-Polyprenyl diphosphate => 4-Hydroxy-3-polyprenylbenzoate. all-trans-Polyprenyl diphosphate + 4-Hydroxybenzoate <=> 4-Hydroxy-3-polyprenylbenzoate + Diphosphate (R05000, EC 2.5.1.39). Catalysed by 4-hydroxybenzoate polyprenyltransferase: coq2 (140738040).
Step 2: 4-Hydroxy-3-polyprenylbenzoate => 3,4-Dihydroxy-5-polyprenylbenzoate. 4-Hydroxy-3-polyprenylbenzoate + 2 Reduced [2Fe-2S] ferredoxin + Oxygen + 2 H+ <=> 3,4-Dihydroxy-5-polyprenylbenzoate + 2 Oxidized [2Fe-2S] ferredoxin + H2O (R08770, EC 1.14.15.45). Catalysed by 4-hydroxy-3-polyprenylbenzoate 5-hydroxylase / 2-methoxy-6-polyprenylphenol 4-hydroxylase: coq6 (140724752).
Step 3: 3,4-Dihydroxy-5-polyprenylbenzoate => 3-Methoxy-4-hydroxy-5-polyprenylbenzoate. 3,4-Dihydroxy-5-polyprenylbenzoate + S-Adenosyl-L-methionine <=> 3-Methoxy-4-hydroxy-5-polyprenylbenzoate + S-Adenosyl-L-homocysteine (R08771, EC 2.1.1.114). Catalysed by polyprenyldihydroxybenzoate methyltransferase / 3-demethylubiquinol 3-O-methyltransferase: coq3 (140732997).
Step 4: 3-Methoxy-4-hydroxy-5-polyprenylbenzoate => 2-Polyprenyl-6-methoxyphenol. 3-Methoxy-4-hydroxy-5-polyprenylbenzoate <=> 2-Polyprenyl-6-methoxyphenol + CO2 (R08772, EC 4.1.1.130). Catalysed by 4-hydroxy-3-methoxy-5-polyprenylbenzoate decarboxylase: coq4 (140730983).
Step 5: 2-Polyprenyl-6-methoxyphenol => 2-Methoxy-6-all-trans-polyprenyl-1,4-benzoquinol. 2-Polyprenyl-6-methoxyphenol + 2 Reduced [2Fe-2S] ferredoxin + Oxygen + 2 H+ <=> 2-Methoxy-6-all-trans-polyprenyl-1,4-benzoquinol + 2 Oxidized [2Fe-2S] ferredoxin + H2O (R13426, EC 1.14.15.46). Catalysed by 4-hydroxy-3-polyprenylbenzoate 5-hydroxylase / 2-methoxy-6-polyprenylphenol 4-hydroxylase: coq6.
Step 6: 2-Methoxy-6-all-trans-polyprenyl-1,4-benzoquinol => 5-Methoxy-2-methyl-3-(all-trans-polyprenyl)benzene-1,4-diol. S-Adenosyl-L-methionine + 2-Methoxy-6-all-trans-polyprenyl-1,4-benzoquinol <=> S-Adenosyl-L-homocysteine + 5-Methoxy-2-methyl-3-(all-trans-polyprenyl)benzene-1,4-diol (R09737, EC 2.1.1.201). Catalysed by 2-methoxy-6-polyprenyl-1,4-benzoquinol methylase: coq5 (140738257).
Step 7: 5-Methoxy-2-methyl-3-(all-trans-polyprenyl)benzene-1,4-diol <=> 2-Polyprenyl-3-methyl-6-methoxy-1,4-benzoquinone. Reaction R13456. No gene is listed for this step.
Step 8: 2-Polyprenyl-3-methyl-6-methoxy-1,4-benzoquinone => 2-Polyprenyl-3-methyl-5-hydroxy-6-methoxy-1,4-benzoquinone. 2-Polyprenyl-3-methyl-6-methoxy-1,4-benzoquinone + NADH + Oxygen <=> 2-Polyprenyl-3-methyl-5-hydroxy-6-methoxy-1,4-benzoquinone + NAD+ + H2O (R13408, EC 1.14.13.253). Catalysed by 3-demethoxyubiquinone 3-hydroxylase (NADH): coq7 (140735451).
Step 9: 2-Polyprenyl-3-methyl-5-hydroxy-6-methoxy-1,4-benzoquinone <=> Ubiquinone. 2-Polyprenyl-3-methyl-5-hydroxy-6-methoxy-1,4-benzoquinone + S-Adenosyl-L-methionine <=> Ubiquinone + S-Adenosyl-L-homocysteine (R08781, EC 2.1.1.64). Catalysed by polyprenyldihydroxybenzoate methyltransferase / 3-demethylubiquinol 3-O-methyltransferase: coq3.

Further reactions:
Phylloquinol => Vitamin K1 epoxide. Gla protein + Vitamin K1 epoxide + H2O <=> Gla protein precursor + Phylloquinol + CO2 + Oxygen (R05144, EC 4.1.1.90). Catalysed by vitamin K-dependent gamma-carboxylase: ggcx (140735519).
Vitamin K1 epoxide => Phylloquinone. Phylloquinone + Oxidized dithiothreitol + H2O <=> Vitamin K1 epoxide + Dithiothreitol (R03511, EC 1.17.4.4). Catalysed by vitamin-K-epoxide reductase (warfarin-sensitive): 140719048, vkorc1l1 (140731769).
Menaquinol => 2,3-Epoxymenaquinone. 2,3-Epoxymenaquinone + Gla protein + H2O <=> Menaquinol + Gla protein precursor + CO2 + Oxygen (R09991, EC 4.1.1.90). Catalysed by vitamin K-dependent gamma-carboxylase: ggcx.
2,3-Epoxymenaquinone => Menaquinone. 2,3-Epoxymenaquinone + Dithiothreitol <=> Menaquinone + Oxidized dithiothreitol + H2O (R09992, EC 1.17.4.4). Catalysed by vitamin-K-epoxide reductase (warfarin-sensitive): 140719048, vkorc1l1.
L-Tyrosine => 3-(4-Hydroxyphenyl)pyruvate. L-Tyrosine + 2-Oxoglutarate <=> 3-(4-Hydroxyphenyl)pyruvate + L-Glutamate (R00734, EC 2.6.1.5). Catalysed by tyrosine aminotransferase: tat (140740913).
2-Hexaprenyl-3-methyl-5-hydroxy-6-methoxy-1,4-benzoquinone => Ubiquinone. 2-Hexaprenyl-3-methyl-5-hydroxy-6-methoxy-1,4-benzoquinone + S-Adenosyl-L-methionine <=> Ubiquinone-6 + S-Adenosyl-L-homocysteine (R02175, EC 2.1.1.64). Catalysed by polyprenyldihydroxybenzoate methyltransferase / 3-demethylubiquinol 3-O-methyltransferase: coq3.
S-Adenosyl-L-methionine + 3-Demethylubiquinone-9 <=> S-Adenosyl-L-homocysteine + Ubiquinone-9 (R07235, EC 2.1.1.64). Catalysed by polyprenyldihydroxybenzoate methyltransferase / 3-demethylubiquinol 3-O-methyltransferase: coq3.
2-Polyprenyl-6-methoxyphenol + Oxygen <=> 2-Polyprenyl-6-methoxy-1,4-benzoquinone + H2O (R08773, EC 1.14.13.-). Catalysed by 4-hydroxy-3-polyprenylbenzoate 5-hydroxylase / 2-methoxy-6-polyprenylphenol 4-hydroxylase: coq6.
2-Polyprenyl-6-methoxy-1,4-benzoquinone + S-Adenosyl-L-methionine <=> 2-Polyprenyl-3-methyl-6-methoxy-1,4-benzoquinone + S-Adenosyl-L-homocysteine (R08774). Catalysed by 2-methoxy-6-polyprenyl-1,4-benzoquinol methylase: coq5.

Modules complete in this genome:
Ubiquinone biosynthesis, eukaryotes, 4-hydroxybenzoate + polyprenyl-PP => ubiquinone (M00128)
